Quorum sensing - Dermabacter vaginalis
KEGG pathway dva02024
Organism: Dermabacter vaginalis (Prokaryotes > Bacteria > Actinomycetota > Dermabacter)
Genes are placed on KEGG's reference pathway by orthology. The organism may not use every step.
Only part of this genome's gene assignments is listed here.
Class: Cellular Processes > Cellular community - prokaryotes

Quorum sensing (QS) is a regulatory system that allows bacteria to share information about cell density and adjust gene expression accordingly. All QS bacteria produce and release chemical signal molecules called autoinducers (AIs) that increase in concentration as a function of cell density. The most commonly studied AIs belong to one of the following three categories: acylated homoserine lactones, also referred to as AI-1, used by Gram-negative bacteria; peptide signals, used by Gram-positive bacteria; and AI-2, used by both Gram-negative and Gram-positive bacteria. QS can be divided into at least 4 steps: production of AIs by the bacterial cell; release of AIs, either actively or passively, into the surrounding environment; recognition of AIs by specific receptors; and leading to changes in gene regulation once they exceed a threshold concentration. The processes controlled by QS include virulence, competence, conjugation, antibiotic production, motility, sporulation, and biofilm formation.

## Interactions and regulation (reference wiring, genes placed by orthology)
* DAD186_08920 [luxS] is linked to R-THMF (relation type not given).

## Genes
* DAD186_13920: GTP cyclohydrolase II [K01497; EC 3.5.4.25]
* DAD186_12180: 3-deoxy-7-phosphoheptulonate synthase [K01626; EC 2.5.1.54]
* DAD186_11700: anthranilate synthase component I [K01657; EC 4.1.3.27]
* DAD186_08360: hypothetical protein [K01897; EC 6.2.1.3]
* DAD186_12200: hypothetical protein [K01897; EC 6.2.1.3]
* DAD186_18710: hypothetical protein [K01897; EC 6.2.1.3]
* DAD186_15050: preprotein translocase, SecA subunit [K03070; EC 7.4.2.8]
* DAD186_16960: signal recognition particle protein [K03106; EC 3.6.5.4]
* DAD186_16970: signal recognition particle-docking protein FtsY [K03110]
* DAD186_08920: S-ribosylhomocysteine lyase [K07173; EC 4.4.1.21]
* DAD186_17700: hypothetical protein [K07667]
* DAD186_18930: hypothetical protein [K10914]
* DAD186_13950: riboflavin biosynthesis protein RibD [K11752; EC 3.5.4.26, 1.1.1.193]
